Conversion from APC/C:Cdc20 to APC/C:Cdh1 in late anaphase

Organism: Xenopus tropicalis
Source: Reactome R-XTR-176407; GO: anaphase-promoting complex-dependent catabolic process (GO:0031145)

Inferred computationally, by protein orthology, from the curated human pathway; names of forms and residue numbers follow that pathway's proteins.

PMID: 15678131

Parent pathway: APC/C-mediated degradation of cell cycle proteins

Steps in order:

Step 1: Dephosphorylation of phospho-Cdh1
H2O + p-FZR1 => PPi + FZR1
Location: cytosol
Catalyst: phospho-Cdh1 phosphatase, phosphoprotein phosphatase activity (EC 3.1.3.55)
Where:
  p-FZR1: with phosphorylated residue
  phospho-Cdh1 phosphatase = any of CDC14A
PMID: 11598127
Follows, from another pathway: Phosphorylation of Cdh1 by Cyclin A:Cdk2 (in Regulation of APC/C activators between G1/S and early anaphase); Phosphorylation of Cdh1 by Cyclin B1:Cdc2 (in Regulation of APC/C activators between G1/S and early anaphase)
Followed by: step 3

Step 2: Dissociation of Cdc20 from APC/C complex
CDC20:p-APC/C => phosphorylated anaphase promoting complex (APC/C) + CDC20
Location: cytosol
Where:
  CDC20:p-APC/C = complex of phosphorylated anaphase promoting complex (APC/C), CDC20
  phosphorylated anaphase promoting complex (APC/C) = complex of ANAPC4, ANAPC5, CDC16, Ghost homologue of UBE2E1, anapc10, Ghost homologue of ANAPC16, Ghost homologue of UBE2S, anapc15, ANAPC7, CDC27, anapc11, Ghost homologue of UBE2D1, ANAPC2, ANAPC1, CDC23, Ghost homologue of UBE2C, CDC26
PMID: 22084091
Follows, from another pathway: Degradation of multiubiquitinated Securin (in Separation of Sister Chromatids); Activation of APC/C:Cdc20 by dissociation of Cdc20:phospho-APC/C from Cdc20:phospho-APC/C:Mad2:Bub3:BubR1 (in APC/C:Cdc20 mediated degradation of mitotic proteins); Degradation of multiubiquitinated Cyclin B (in APC/C:Cdc20 mediated degradation of Cyclin B)
Followed by: step 3

Step 3: Association of Cdh1 with the APC/C
phosphorylated anaphase promoting complex (APC/C) + FZR1 => phospho-APC/C:Cdh1 complex
Location: cytosol
Where:
  phospho-APC/C:Cdh1 complex = complex of phosphorylated anaphase promoting complex (APC/C), FZR1
PMID: 10793135
Leads on, in another pathway, to: Association of cell cycle proteins with the APC/C:Cdh1 complex (in APC/C:Cdh1 mediated degradation of Cdc20 and other APC/C:Cdh1 targeted proteins in late mitosis/early G1)

Participating genes (15): anapc1, anapc10, anapc11, anapc15, anapc2, anapc4, anapc5, anapc7, cdc14a, cdc16, cdc20, cdc23, cdc26, cdc27, fzr1